A KEGG organism pathway
Organism: Bacillus rossius redtenbacheri (Eukaryotes > Animals > Insects > other Insecta)
Derived from the reference map by orthology, which does not show that the pathway is active here.

Reaction sequence 1 (genes listed for only part of it)
Step 1: 5-Phospho-alpha-D-ribose 1-diphosphate + L-Glutamine => 5-Phosphoribosylamine. 5-Phosphoribosylamine + Diphosphate + L-Glutamate <=> L-Glutamine + 5-Phospho-alpha-D-ribose 1-diphosphate + H2O (R01072, EC 2.4.2.14). Catalysed by amidophosphoribosyltransferase: 134545176.
Step 2: 5-Phosphoribosylamine => 5'-Phosphoribosylglycinamide. ATP + 5-Phosphoribosylamine + Glycine <=> ADP + Orthophosphate + 5'-Phosphoribosylglycinamide (R04144, EC 6.3.4.13). Catalysed by phosphoribosylamine--glycine ligase / phosphoribosylglycinamide formyltransferase / phosphoribosylformylglycinamidine cyclo-ligase: Gart (134534076).
Step 3: 5'-Phosphoribosylglycinamide => 5'-Phosphoribosyl-N-formylglycinamide. 10-Formyltetrahydrofolate + 5'-Phosphoribosylglycinamide <=> Tetrahydrofolate + 5'-Phosphoribosyl-N-formylglycinamide (R04325, EC 2.1.2.2). Catalysed by phosphoribosylamine--glycine ligase / phosphoribosylglycinamide formyltransferase / phosphoribosylformylglycinamidine cyclo-ligase: Gart.
Step 4: 5'-Phosphoribosyl-N-formylglycinamide => 2-(Formamido)-N1-(5'-phosphoribosyl)acetamidine. ATP + 5'-Phosphoribosyl-N-formylglycinamide + L-Glutamine + H2O <=> ADP + Orthophosphate + 2-(Formamido)-N1-(5'-phosphoribosyl)acetamidine + L-Glutamate (R04463, EC 6.3.5.3). Catalysed by phosphoribosylformylglycinamidine synthase: Pfas (134540905).
Step 5: 2-(Formamido)-N1-(5'-phosphoribosyl)acetamidine => Aminoimidazole ribotide. ATP + 2-(Formamido)-N1-(5'-phosphoribosyl)acetamidine <=> ADP + Orthophosphate + Aminoimidazole ribotide (R04208, EC 6.3.3.1). Catalysed by phosphoribosylamine--glycine ligase / phosphoribosylglycinamide formyltransferase / phosphoribosylformylglycinamidine cyclo-ligase: Gart.
Step 6: Aminoimidazole ribotide => 5-Carboxyamino-1-(5-phospho-D-ribosyl)imidazole. Reaction R07404. No gene is listed for this step.
Step 7: 5-Carboxyamino-1-(5-phospho-D-ribosyl)imidazole <=> 1-(5-Phospho-D-ribosyl)-5-amino-4-imidazolecarboxylate. Reaction R07405. No gene is listed for this step.
* Alternative to steps 6-7: Aminoimidazole ribotide <=> 1-(5-Phospho-D-ribosyl)-5-amino-4-imidazolecarboxylate. 1-(5-Phospho-D-ribosyl)-5-amino-4-imidazolecarboxylate <=> Aminoimidazole ribotide + CO2 (R04209, EC 4.1.1.21). Catalysed by phosphoribosylaminoimidazole carboxylase / phosphoribosylaminoimidazole-succinocarboxamide synthase: Paics (134545219).
Step 8: 1-(5-Phospho-D-ribosyl)-5-amino-4-imidazolecarboxylate <=> 1-(5'-Phosphoribosyl)-5-amino-4-(N-succinocarboxamide)-imidazole. ATP + 1-(5-Phospho-D-ribosyl)-5-amino-4-imidazolecarboxylate + L-Aspartate <=> ADP + Orthophosphate + 1-(5'-Phosphoribosyl)-5-amino-4-(N-succinocarboxamide)-imidazole (R04591, EC 6.3.2.6). Catalysed by phosphoribosylaminoimidazole carboxylase / phosphoribosylaminoimidazole-succinocarboxamide synthase: Paics.
Step 9: 1-(5'-Phosphoribosyl)-5-amino-4-(N-succinocarboxamide)-imidazole <=> 1-(5'-Phosphoribosyl)-5-amino-4-imidazolecarboxamide. 1-(5'-Phosphoribosyl)-5-amino-4-(N-succinocarboxamide)-imidazole <=> Fumarate + 1-(5'-Phosphoribosyl)-5-amino-4-imidazolecarboxamide (R04559, EC 4.3.2.2). Catalysed by adenylosuccinate lyase: Adsl (134537722).
Step 10: 1-(5'-Phosphoribosyl)-5-amino-4-imidazolecarboxamide => 1-(5'-Phosphoribosyl)-5-formamido-4-imidazolecarboxamide. 10-Formyltetrahydrofolate + 1-(5'-Phosphoribosyl)-5-amino-4-imidazolecarboxamide <=> Tetrahydrofolate + 1-(5'-Phosphoribosyl)-5-formamido-4-imidazolecarboxamide (R04560, EC 2.1.2.3). Catalysed by phosphoribosylaminoimidazolecarboxamide formyltransferase / IMP cyclohydrolase: 134533126.
Step 11: 1-(5'-Phosphoribosyl)-5-formamido-4-imidazolecarboxamide <=> IMP. IMP + H2O <=> 1-(5'-Phosphoribosyl)-5-formamido-4-imidazolecarboxamide (R01127, EC 3.5.4.10). Catalysed by phosphoribosylaminoimidazolecarboxamide formyltransferase / IMP cyclohydrolase: 134533126.

Reaction sequence 2
Step 1: AMP => IMP. AMP + H2O <=> IMP + Ammonia (R00181, EC 3.5.4.6). Catalysed by AMP deaminase: 134531143.
Step 2: IMP => Inosine. IMP + H2O <=> Inosine + Orthophosphate (R01126, EC 3.1.3.5). Catalysed by 5'-nucleotidase: 134528397, Nt5b (134530580); 5'-nucleotidase: 134533718.
Step 3: From the substrate of step 1: AMP => Adenosine. AMP + H2O <=> Adenosine + Orthophosphate (R00183, EC 3.1.3.5). Catalysed by 5'-nucleotidase: 134528397, Nt5b; 5'-nucleotidase: 134533718.
Step 4: Adenosine => Inosine. Adenosine + H2O <=> Inosine + Ammonia (R01560, EC 3.5.4.4). Catalysed by adenosine deaminase: 134530956; adenosine deaminase CECR1: 134541957.
Step 5: Inosine <=> Hypoxanthine. Inosine + Orthophosphate <=> Hypoxanthine + alpha-D-Ribose 1-phosphate (R01863, EC 2.4.2.1). Catalysed by purine-nucleoside phosphorylase: 134538288, 134542511.
Step 6: Hypoxanthine => Xanthine. Hypoxanthine + NAD+ + H2O <=> Xanthine + NADH + H+ (R01768, EC 1.17.1.4). Catalysed by xanthine dehydrogenase/oxidase: 134527771, 134528362, 134532557, ry (134541170), 134541171. Alternatively: Hypoxanthine + Oxygen + H2O <=> Xanthine + Hydrogen peroxide (R01769, EC 1.17.3.2). Catalysed by xanthine dehydrogenase/oxidase: 134527771, 134528362, 134532557, ry, 134541171.
Step 7: Xanthine => Urate. Xanthine + NAD+ + H2O <=> Urate + NADH + H+ (R02103, EC 1.17.1.4). Catalysed by xanthine dehydrogenase/oxidase: 134527771, 134528362, 134532557, ry, 134541171. Alternatively: Xanthine + H2O + Oxygen <=> Urate + Hydrogen peroxide (R02107, EC 1.17.3.2). Catalysed by xanthine dehydrogenase/oxidase: 134527771, 134528362, 134532557, ry, 134541171.

Reaction sequence 3
Step 1: IMP => Xanthosine 5'-phosphate. IMP + NAD+ + H2O <=> Xanthosine 5'-phosphate + NADH + H+ (R01130, EC 1.1.1.205). Catalysed by IMP dehydrogenase: ras (134527463).
Step 2: Xanthosine 5'-phosphate => GMP. ATP + Xanthosine 5'-phosphate + Ammonia <=> AMP + Diphosphate + GMP (R01230, EC 6.3.5.2). Catalysed by GMP synthase (glutamine-hydrolysing): bur (134542617). Alternatively: ATP + Xanthosine 5'-phosphate + L-Glutamine + H2O <=> AMP + Diphosphate + GMP + L-Glutamate (R01231, EC 6.3.5.2). Catalysed by GMP synthase (glutamine-hydrolysing): bur.
Step 3: GMP <=> GDP. ATP + GMP <=> ADP + GDP (R00332, EC 2.7.4.8). Catalysed by guanylate kinase: 134527320.
Step 4: GDP <=> GTP. ATP + GDP <=> ADP + GTP (R00330, EC 2.7.4.6). Catalysed by nucleoside-diphosphate kinase: nmdyn-D7 (134533216), awd (134534293), 134542812.

Reaction sequence 4
Step 1: GMP => Guanosine. GMP + H2O <=> Guanosine + Orthophosphate (R01227, EC 3.1.3.5). Catalysed by 5'-nucleotidase: 134528397, Nt5b; 5'-nucleotidase: 134533718.
Step 2: Guanosine <=> Guanine. Guanosine + Orthophosphate <=> Guanine + alpha-D-Ribose 1-phosphate (R02147, EC 2.4.2.1). Catalysed by purine-nucleoside phosphorylase: 134538288, 134542511.
Step 3: Guanine => Xanthine. Guanine + H2O <=> Xanthine + Ammonia (R01676, EC 3.5.4.3). Catalysed by guanine deaminase: DhpD (134535212).
Step 4: Xanthine => Urate. Reaction R02103 (134527771, 134528362, 134532557, ry, 134541171), as in step 7 of reaction sequence 2. Alternatively: Reaction R02107 (134527771, 134528362, 134532557, ry, 134541171), as in step 7 of reaction sequence 2.

Reaction sequence 5
Step 1: IMP => N6-(1,2-Dicarboxyethyl)-AMP. GTP + IMP + L-Aspartate <=> GDP + Orthophosphate + N6-(1,2-Dicarboxyethyl)-AMP (R01135, EC 6.3.4.4). Catalysed by adenylosuccinate synthase: Adss (134535976).
Step 2: N6-(1,2-Dicarboxyethyl)-AMP => AMP. N6-(1,2-Dicarboxyethyl)-AMP <=> Fumarate + AMP (R01083, EC 4.3.2.2). Catalysed by adenylosuccinate lyase: Adsl.
Step 3: AMP <=> ADP. ATP + AMP <=> 2 ADP (R00127, EC 2.7.4.3). Catalysed by adenylate kinase: Ak2 (134529699), 134537295, 134541986; adenylate kinase: Ak6 (134542094).
Step 4: ADP <=> ATP. ATP + NDP <=> ADP + Nucleoside triphosphate (R00331, EC 2.7.4.6). Catalysed by nucleoside-diphosphate kinase: nmdyn-D7, awd, 134542812.

Reaction sequence 6
Step 1: ADP => dADP. dADP + Thioredoxin disulfide + H2O <=> Thioredoxin + ADP (R02017, EC 1.17.4.1). Catalysed by ribonucleoside-diphosphate reductase subunit M1: RnrL (134541159); ribonucleoside-diphosphate reductase subunit M2: RnrS (134527211).
Step 2: dADP <=> dATP. ATP + dADP <=> ADP + dATP (R01137, EC 2.7.4.6). Catalysed by nucleoside-diphosphate kinase: nmdyn-D7, awd, 134542812.
Step 3: New starting compound: GDP => dGDP. dGDP + Thioredoxin disulfide + H2O <=> GDP + Thioredoxin (R02019, EC 1.17.4.1). Catalysed by ribonucleoside-diphosphate reductase subunit M1: RnrL; ribonucleoside-diphosphate reductase subunit M2: RnrS.
Step 4: dGDP <=> dGTP. ATP + dGDP <=> ADP + dGTP (R01857, EC 2.7.4.6). Catalysed by nucleoside-diphosphate kinase: nmdyn-D7, awd, 134542812.
Step 5: New starting compound: CDP => dCDP. dCDP + Thioredoxin disulfide + H2O <=> Thioredoxin + CDP (R02024, EC 1.17.4.1). Catalysed by ribonucleoside-diphosphate reductase subunit M1: RnrL; ribonucleoside-diphosphate reductase subunit M2: RnrS.
Step 6: dCDP => dCTP. ATP + dCDP <=> ADP + dCTP (R02326, EC 2.7.4.6). Catalysed by nucleoside-diphosphate kinase: nmdyn-D7, awd, 134542812.
Step 7: New starting compound: UDP => dUDP. dUDP + Thioredoxin disulfide + H2O <=> Thioredoxin + UDP (R02018, EC 1.17.4.1). Catalysed by ribonucleoside-diphosphate reductase subunit M1: RnrL; ribonucleoside-diphosphate reductase subunit M2: RnrS.
Step 8: dUDP => dUTP. ATP + dUDP <=> ADP + dUTP (R02331, EC 2.7.4.6). Catalysed by nucleoside-diphosphate kinase: nmdyn-D7, awd, 134542812.

Reaction sequence 7 (genes listed for only part of it)
Step 1: Xanthine => Urate. Reaction R02103 (134527771, 134528362, 134532557, ry, 134541171), as in step 7 of reaction sequence 2. Alternatively: Reaction R02107 (134527771, 134528362, 134532557, ry, 134541171), as in step 7 of reaction sequence 2.
Step 2: Urate => 5-Hydroxyisourate. Urate + Oxygen + H2O <=> 5-Hydroxyisourate + Hydrogen peroxide (R02106, EC 1.7.3.3). Catalysed by urate oxidase: Uro (134546357).
Step 3: 5-Hydroxyisourate => 5-Hydroxy-2-oxo-4-ureido-2,5-dihydro-1H-imidazole-5-carboxylate. Reaction R06601. No gene is listed for this step.
Step 4: 5-Hydroxy-2-oxo-4-ureido-2,5-dihydro-1H-imidazole-5-carboxylate => (S)-Allantoin. 5-Hydroxy-2-oxo-4-ureido-2,5-dihydro-1H-imidazole-5-carboxylate <=> (S)-Allantoin + CO2 (R06604, EC 4.1.1.97). Catalysed by 2-oxo-4-hydroxy-4-carboxy-5-ureidoimidazoline decarboxylase: 134539362.
Step 5: (S)-Allantoin <=> Allantoate. (S)-Allantoin + H2O <=> Allantoate (R02425, EC 3.5.2.5). Catalysed by allantoinase: 134538838.
Step 6: Allantoate <=> Urea. Allantoate + H2O <=> (S)-Ureidoglycolate + Urea (R02422, EC 3.5.3.4). Catalysed by allantoicase: 134534232.

Further reactions
* D-Ribose 5-phosphate => 5-Phospho-alpha-D-ribose 1-diphosphate. ATP + D-Ribose 5-phosphate <=> AMP + 5-Phospho-alpha-D-ribose 1-diphosphate (R01049, EC 2.7.6.1). Catalysed by ribose-phosphate pyrophosphokinase: Prps (134539334).
* 1-(5'-Phosphoribosyl)-5-amino-4-imidazolecarboxamide <=> 5-Amino-4-imidazolecarboxyamide. 1-(5'-Phosphoribosyl)-5-amino-4-imidazolecarboxamide + Diphosphate <=> 5-Amino-4-imidazolecarboxyamide + 5-Phospho-alpha-D-ribose 1-diphosphate (R04378, EC 2.4.2.7). Catalysed by adenine phosphoribosyltransferase: Aprt (134532588).
* Adenine <=> Deoxyadenosine. Deoxyadenosine + Orthophosphate <=> Adenine + 2-Deoxy-D-ribose 1-phosphate (R02557, EC 2.4.2.1). Catalysed by purine-nucleoside phosphorylase: 134538288, 134542511.
* Deoxyadenosine => dAMP. ATP + Deoxyadenosine <=> ADP + dAMP (R02089, EC 2.7.1.145). Catalysed by deoxynucleoside kinase: 134528510.
* dAMP <=> dADP. ATP + dAMP <=> ADP + dADP (R01547, EC 2.7.4.3). Catalysed by adenylate kinase: Ak2, 134537295, 134541986; adenylate kinase: Ak6.
* dAMP <=> Deoxyadenosine. dAMP + H2O <=> Deoxyadenosine + Orthophosphate (R02088, EC 3.1.3.5, 3.1.3.89). Catalysed by 5'-nucleotidase: 134528397, Nt5b; 5'-deoxynucleotidase: 134541074; 5'-nucleotidase: 134533718.
* Deoxyadenosine => Deoxyinosine. Deoxyadenosine + H2O <=> Deoxyinosine + Ammonia (R02556, EC 3.5.4.4). Catalysed by adenosine deaminase: 134530956; adenosine deaminase CECR1: 134541957.
* Deoxyinosine <=> Hypoxanthine. Deoxyinosine + Orthophosphate <=> Hypoxanthine + 2-Deoxy-D-ribose 1-phosphate (R02748, EC 2.4.2.1). Catalysed by purine-nucleoside phosphorylase: 134538288, 134542511.
* Adenine => 8-Hydroxyadenine. Adenine + NAD+ + H2O <=> 8-Hydroxyadenine + NADH + H+ (R12987, EC 1.17.1.4). Catalysed by xanthine dehydrogenase/oxidase: 134527771, 134528362, 134532557, ry, 134541171.
* 8-Hydroxyadenine => 2,8-Dihydroxyadenine. 8-Hydroxyadenine + NAD+ + H2O <=> 2,8-Dihydroxyadenine + NADH + H+ (R12988, EC 1.17.1.4). Catalysed by xanthine dehydrogenase/oxidase: 134527771, 134528362, 134532557, ry, 134541171.
* 8-Hydroxyadenine => 2,8-Dihydroxyadenine. 8-Hydroxyadenine + H2O + Oxygen <=> 2,8-Dihydroxyadenine + Hydrogen peroxide (R12990, EC 1.17.3.2). Catalysed by xanthine dehydrogenase/oxidase: 134527771, 134528362, 134532557, ry, 134541171.
* Adenine => 8-Hydroxyadenine. Adenine + H2O + Oxygen <=> 8-Hydroxyadenine + Hydrogen peroxide (R12989, EC 1.17.3.2). Catalysed by xanthine dehydrogenase/oxidase: 134527771, 134528362, 134532557, ry, 134541171.
* AMP <=> Adenine. AMP + Diphosphate <=> Adenine + 5-Phospho-alpha-D-ribose 1-diphosphate (R00190, EC 2.4.2.7). Catalysed by adenine phosphoribosyltransferase: Aprt.
* Adenosine <=> AMP. ATP + Adenosine <=> ADP + AMP (R00185, EC 2.7.1.20). Catalysed by adenosine kinase: Adk2 (134533703).
* Adenosine <=> Adenine. Adenosine + Orthophosphate <=> Adenine + alpha-D-Ribose 1-phosphate (R01561, EC 2.4.2.1). Catalysed by purine-nucleoside phosphorylase: 134538288, 134542511.
* Xanthosine 5'-phosphate => Xanthosine. Xanthosine 5'-phosphate + H2O <=> Xanthosine + Orthophosphate (R02719, EC 3.1.3.5). Catalysed by 5'-nucleotidase: 134528397, Nt5b; 5'-nucleotidase: 134533718.
* Xanthosine <=> Xanthine. Xanthosine + Orthophosphate <=> Xanthine + alpha-D-Ribose 1-phosphate (R02297, EC 2.4.2.1). Catalysed by purine-nucleoside phosphorylase: 134538288, 134542511.
* P1,P4-Bis(5'-adenosyl)tetraphosphate => ATP. P1,P4-Bis(5'-adenosyl)tetraphosphate + H2O <=> ATP + AMP (R00184, EC 3.6.1.17). Catalysed by bis(5'-nucleosidyl)-tetraphosphatase: Apf (134540482).
* ATP => ADP. ATP + H2O <=> ADP + Orthophosphate (R00086, EC 3.6.1.15). Catalysed by nucleoside-triphosphatase: 134535825.
* ATP => 3',5'-Cyclic AMP. ATP <=> 3',5'-Cyclic AMP + Diphosphate (R00089, EC 4.6.1.1). Catalysed by adenylate cyclase: 134541023; adenylate cyclase 1: rut (134536770); adenylate cyclase 2: Adcy2 (134533756); adenylate cyclase 3: Ac3 (134540554); adenylate cyclase 5: 134532274; adenylate cyclase 8: Adcy8 (134531985); adenylate cyclase 9: Ac13E (134532089).
* 3',5'-Cyclic AMP => AMP. 3',5'-Cyclic AMP + H2O <=> AMP (R00191, EC 3.1.4.17, 3.1.4.53). Catalysed by cAMP-specific phosphodiesterase 4: 134533159; dual 3',5'-cyclic-AMP and -GMP phosphodiesterase 11: 134533795, Pde11 (134543255); calcium/calmodulin-dependent 3',5'-cyclic nucleotide phosphodiesterase: 134538904; cGMP-dependent 3',5'-cyclic phosphodiesterase: 134537552; high affinity cAMP-specific and IBMX-insensitive 3',5'-cyclic phosphodiesterase 8: 134535262, 134539962; cAMP and cAMP-inhibited cGMP 3',5'-cyclic phosphodiesterase 10: 134542396.
* GMP => IMP. IMP + Ammonia + NADP+ <=> GMP + NADPH + H+ (R01134, EC 1.7.1.7). Catalysed by GMP reductase: 134527423.
* GDP => GMP. GDP + H2O <=> GMP + Orthophosphate (R00328, EC 3.6.1.6). Catalysed by ectonucleoside triphosphate diphosphohydrolase 5/6: NTPase (134534754); soluble calcium-activated nucleotidase 1: 134531726.
* dGTP => dGMP. dGTP + H2O <=> dGMP + Diphosphate (R01855, EC 3.6.1.-). Catalysed by XTP/dITP diphosphohydrolase: 134542262.
* dGMP <=> Deoxyguanosine. dGMP + H2O <=> Deoxyguanosine + Orthophosphate (R01968, EC 3.1.3.5, 3.1.3.89). Catalysed by 5'-nucleotidase: 134528397, Nt5b; 5'-deoxynucleotidase: 134541074; 5'-nucleotidase: 134533718.
* Deoxyguanosine <=> dGMP. ATP + Deoxyguanosine <=> ADP + dGMP (R01967, EC 2.7.1.145). Catalysed by deoxynucleoside kinase: 134528510.
* dGMP <=> dGDP. ATP + dGMP <=> ADP + dGDP (R02090, EC 2.7.4.8). Catalysed by guanylate kinase: 134527320.
* N6-Succino-2-amino-2'-deoxyadenylate => dZMP. N6-Succino-2-amino-2'-deoxyadenylate <=> dZMP + Fumarate (R12851, EC 4.3.2.2). Catalysed by adenylosuccinate lyase: Adsl.
* dZMP => dZDP. dZMP + ATP <=> dZDP + ADP (R12852, EC 2.7.4.8). Catalysed by guanylate kinase: 134527320.
* dZDP => dZTP. dZDP + ATP <=> dZTP + ADP (R12853, EC 2.7.4.6). Catalysed by nucleoside-diphosphate kinase: nmdyn-D7, awd, 134542812.
* Deoxyguanosine <=> Guanine. Deoxyguanosine + Orthophosphate <=> Guanine + 2-Deoxy-D-ribose 1-phosphate (R01969, EC 2.4.2.1). Catalysed by purine-nucleoside phosphorylase: 134538288, 134542511.
* Guanosine 3',5'-bis(diphosphate) <=> GDP. Guanosine 3',5'-bis(diphosphate) + H2O <=> GDP + Diphosphate (R00336, EC 3.1.7.2). Catalysed by guanosine-3',5'-bis(diphosphate) 3'-pyrophosphohydrolase: Mesh1 (134533797).
* GTP => 3',5'-Cyclic GMP. GTP <=> 3',5'-Cyclic GMP + Diphosphate (R00434, EC 4.6.1.1, 4.6.1.2). Catalysed by adenylate cyclase: 134541023; guanylate cyclase, other: 134533032, Gyc32E (134535246), Gyc88E (134539548), 134543278; adenylate cyclase 1: rut; adenylate cyclase 2: Adcy2; adenylate cyclase 3: Ac3; adenylate cyclase 5: 134532274; adenylate cyclase 8: Adcy8; adenylate cyclase 9: Ac13E; guanylate cyclase soluble subunit alpha: Gycalpha99B (134534552); guanylate cyclase soluble subunit beta: Gycbeta100B (134534553); atrial natriuretic peptide receptor 1: 134533382, 134538593.
* 3',5'-Cyclic GMP => GMP. 3',5'-Cyclic GMP + H2O <=> GMP (R01234, EC 3.1.4.17, 3.1.4.35). Catalysed by dual 3',5'-cyclic-AMP and -GMP phosphodiesterase 11: 134533795, Pde11; calcium/calmodulin-dependent 3',5'-cyclic nucleotide phosphodiesterase: 134538904; retinal rod rhodopsin-sensitive cGMP 3',5'-cyclic phosphodiesterase subunit delta: PrBP (134535742); high affinity cGMP-specific 3',5'-cyclic phosphodiesterase 9: 134531584; cGMP-specific 3',5'-cyclic phosphodiesterase, invertebrate: 134540858; cGMP-dependent 3',5'-cyclic phosphodiesterase: 134537552; cAMP and cAMP-inhibited cGMP 3',5'-cyclic phosphodiesterase 10: 134542396.
* GTP => P1,P4-Bis(5'-guanosyl) tetraphosphate. P1,P4-Bis(5'-guanosyl) tetraphosphate + H2O <=> GTP + GMP (R01232, EC 3.6.1.17). Catalysed by bis(5'-nucleosidyl)-tetraphosphatase: Apf.
* IDP <=> ITP. ATP + IDP <=> ADP + ITP (R00722, EC 2.7.4.6). Catalysed by nucleoside-diphosphate kinase: nmdyn-D7, awd, 134542812.
* ITP => IMP. ITP + H2O <=> IMP + Diphosphate (R00720, EC 3.6.1.66). Catalysed by XTP/dITP diphosphohydrolase: 134542262.
* IDP => IMP. IDP + H2O <=> IMP + Orthophosphate (R00961, EC 3.6.1.6). Catalysed by ectonucleoside triphosphate diphosphohydrolase 5/6: NTPase; soluble calcium-activated nucleotidase 1: 134531726.
* ADP-ribose => D-Ribose 5-phosphate. ADP-ribose + H2O <=> AMP + D-Ribose 5-phosphate (R01054, EC 3.6.1.13). Catalysed by ADP-ribose diphosphatase: 134542422.
* alpha-D-Ribose 1-phosphate <=> D-Ribose 5-phosphate (R01057, EC 5.4.2.2, 5.4.2.7). Catalysed by phosphoglucomutase: Pgm1 (134536237); phosphoglucomutase / phosphopentomutase: Pgm2a (134541468).
* P1,P4-Bis(5'-xanthosyl) tetraphosphate => XTP. P1,P4-Bis(5'-xanthosyl) tetraphosphate + H2O <=> XTP + Xanthosine 5'-phosphate (R02805, EC 3.6.1.17). Catalysed by bis(5'-nucleosidyl)-tetraphosphatase: Apf.
* XTP => Xanthosine 5'-phosphate. XTP + H2O <=> Xanthosine 5'-phosphate + Diphosphate (R02720, EC 3.6.1.66). Catalysed by XTP/dITP diphosphohydrolase: 134542262.
* dIDP <=> dITP. ATP + dIDP <=> ADP + dITP (R03530, EC 2.7.4.6). Catalysed by nucleoside-diphosphate kinase: nmdyn-D7, awd, 134542812.
* dITP => 2'-Deoxyinosine 5'-phosphate. dITP + H2O <=> 2'-Deoxyinosine 5'-phosphate + Diphosphate (R03531, EC 3.6.1.66). Catalysed by XTP/dITP diphosphohydrolase: 134542262.
* Sulfate => Adenylyl sulfate. ATP + Sulfate <=> Diphosphate + Adenylyl sulfate (R00529, EC 2.7.7.4). Catalysed by 3'-phosphoadenosine 5'-phosphosulfate synthase: Papss (134534086).
* Adenylyl sulfate => 3'-Phosphoadenylyl sulfate. ATP + Adenylyl sulfate <=> ADP + 3'-Phosphoadenylyl sulfate (R00509, EC 2.7.1.25). Catalysed by 3'-phosphoadenosine 5'-phosphosulfate synthase: Papss.

This pathway is Purine metabolism - Bacillus rossius redtenbacheri.
KEGG pathway bror00230
Class: Metabolism > Nucleotide metabolism

Modules complete in this genome
* De novo purine biosynthesis, PRPP + glutamine => IMP (M00048)
* Adenine ribonucleotide biosynthesis, IMP => ADP,ATP (M00049)
* Guanine ribonucleotide biosynthesis, IMP => GDP,GTP (M00050)
* Deoxyribonucleotide biosynthesis, ADP/GDP/CDP/UDP => dATP/dGTP/dCTP/dUTP (M00053)
* PRPP biosynthesis, ribose-5P => PRPP (M00005)
* Guanine ribonucleotide degradation, GMP => Urate (M00959)
* Adenine ribonucleotide degradation, AMP => Urate (M00958)
